Glycine, serine and threonine metabolism - Candidatus Hepatoplasma crinochetorum
KEGG pathway hcr00260
Organism: Candidatus Hepatoplasma crinochetorum (Prokaryotes > Bacteria > Mycoplasmatota > Hepatoplasma)
Derived from the reference map by orthology, which does not show that the pathway is active here.
Class: Metabolism > Amino acid metabolism

Serine is derived from 3-phospho-D-glycerate, an intermediate of glycolysis, and glycine is derived from serine. Threonine is an essential amino acid, which animals cannot synthesize. In bacteria and plants, threonine is derived from aspartate.

## Reactions
  Glycine <=> L-Serine. 5,10-Methylenetetrahydrofolate + Glycine + H2O <=> Tetrahydrofolate + L-Serine (R00945, EC 2.1.2.1). Catalysed by glycine hydroxymethyltransferase: glyA (X271_00126).
  Dihydrolipoylprotein => Lipoylprotein. Dihydrolipoylprotein + NAD+ <=> Lipoylprotein + NADH + H+ (R03815, EC 1.8.1.4). Catalysed by dihydrolipoyl dehydrogenase: X271_00358.
  2-Phospho-D-glycerate <=> 3-Phospho-D-glycerate (R01518, EC 5.4.2.12). Catalysed by 2,3-bisphosphoglycerate-independent phosphoglycerate mutase: gpmI (X271_00421).
